Organism: Arabidopsis thaliana
Source: MapMan bin assignment (MapMan store resource 532)

Genes assigned to this bin (3):
- AT5G60670 (Ribosomal protein L11 family protein)
- AT2G37190 (Ribosomal protein L11 family protein)
- AT3G53430 (Ribosomal protein L11 family protein)

MapMan bin: Protein biosynthesis > ribosome biogenesis > large ribosomal subunit (LSU) > LSU proteome > component uL11
Identifier: 17.1.2.1.10
Parent bin: Protein biosynthesis > ribosome biogenesis > large ribosomal subunit (LSU) > LSU proteome
